Pyridoxal phosphate biosynthesis in Desulfobulbus oralis HOT041ORNL

Genome GCF_002952055.1 (Thermodesulfobacteriota); 4 of 8 orthologous groups present.

- dxs, Deoxyxylulose-5-phosphate synthase (COG1154; EC 2.2.1.7): CAY53_RS00050 (WP_245874826.1, 635 aa)
- pdxA, 4-hydroxy-L-threonine phosphate dehydrogenase PdxA (COG1995; EC 1.1.1.262): CAY53_RS06060 (WP_104936370.1, 343 aa)
- pdxJ, Pyridoxine 5'-phosphate synthase PdxJ (COG0854; EC 2.6.99.2): CAY53_RS02285 (WP_104935752.1, 400 aa)
- pdxH, Pyridoxine/pyridoxamine 5'-phosphate oxidase (COG0259; EC 1.4.3.5): CAY53_RS03000 (WP_104935871.1, 212 aa)
Not found in this genome: PdxB (COG1052), pdxK (COG2240), SNZ1 (COG0214), SNZ2 (COG0311)
